# Arginine and proline metabolism - Microbacterium caowuchunii
KEGG pathway mcaw00330
Organism: Microbacterium caowuchunii (Prokaryotes > Bacteria > Actinomycetota > Microbacterium)
The steps and any description are KEGG's general ones. This genome's genes are matched to them by orthology.
Class: Metabolism > Amino acid metabolism

## Proline biosynthesis, glutamate => proline (module M00015, complete in this genome)
1) L-Glutamate => L-Glutamyl 5-phosphate. ATP + L-Glutamate <=> ADP + L-Glutamyl 5-phosphate (R00239, EC 2.7.2.11). Catalysed by glutamate 5-kinase: proB (F6J84_08825).
2) L-Glutamyl 5-phosphate => L-Glutamate 5-semialdehyde. L-Glutamate 5-semialdehyde + Orthophosphate + NADP+ <=> L-Glutamyl 5-phosphate + NADPH + H+ (R03313, EC 1.2.1.41). Catalysed by glutamate-5-semialdehyde dehydrogenase: F6J84_08820.
3) L-Glutamate 5-semialdehyde <=> (S)-1-Pyrroline-5-carboxylate. L-Glutamate 5-semialdehyde <=> (S)-1-Pyrroline-5-carboxylate + H2O (R03314). Non-enzymatic.
4) (S)-1-Pyrroline-5-carboxylate <=> L-Proline. L-Proline + NADP+ <=> (S)-1-Pyrroline-5-carboxylate + NADPH + H+ (R01251, EC 1.5.1.2). Catalysed by pyrroline-5-carboxylate reductase: F6J84_02730.

## Proline degradation, proline => glutamate (module M00970, complete in this genome)
1) L-Proline => (S)-1-Pyrroline-5-carboxylate. L-Proline + Quinone <=> (S)-1-Pyrroline-5-carboxylate + Hydroquinone (R01253, EC 1.5.5.2). Catalysed by RHH-type transcriptional regulator, proline utilization regulon repressor / proline dehydrogenase / delta 1-pyrroline-5-carboxylate dehydrogenase: F6J84_13485.
2) (S)-1-Pyrroline-5-carboxylate <=> L-Glutamate 5-semialdehyde. L-Glutamate 5-semialdehyde <=> (S)-1-Pyrroline-5-carboxylate + H2O (R03314). Non-enzymatic.
3) L-Glutamate 5-semialdehyde => L-Glutamate. L-Glutamate 5-semialdehyde + NADP+ + H2O <=> L-Glutamate + NADPH + H+ (R13148, EC 1.2.1.88). Catalysed by RHH-type transcriptional regulator, proline utilization regulon repressor / proline dehydrogenase / delta 1-pyrroline-5-carboxylate dehydrogenase: F6J84_13485.

## Proline metabolism (module M00972, partly present)
1) L-Ornithine <=> L-Glutamate 5-semialdehyde. L-Ornithine + 2-Oxoglutarate <=> L-Glutamate 5-semialdehyde + L-Glutamate (R00667, EC 2.6.1.13). Catalysed by ornithine--oxo-acid transaminase: rocD (F6J84_13460).
2) L-Glutamate 5-semialdehyde <=> (S)-1-Pyrroline-5-carboxylate. L-Glutamate 5-semialdehyde <=> (S)-1-Pyrroline-5-carboxylate + H2O (R03314). Non-enzymatic.
3) (S)-1-Pyrroline-5-carboxylate <=> L-Proline. L-Proline + NAD+ <=> (S)-1-Pyrroline-5-carboxylate + NADH + H+ (R01248, EC 1.5.1.2). Catalysed by pyrroline-5-carboxylate reductase: F6J84_02730. Alternatively: Reaction R01251 (F6J84_02730), as in step 4 of module M00015.
4) L-Proline => (S)-1-Pyrroline-5-carboxylate. Reaction R01253 (F6J84_13485), as in step 1 of module M00970.

## Polyamine biosynthesis, arginine => ornithine => putrescine (module M00134, partly present)
1) L-Arginine => L-Ornithine. L-Arginine + H2O <=> L-Ornithine + Urea (R00551, EC 3.5.3.1). Catalysed by arginase: F6J84_10845. Alternatively: L-Arginine + 2 H2O <=> L-Ornithine + CO2 + 2 Ammonia (R13308, EC 3.5.3.27). Catalysed by arginine dihydrolase: F6J84_13465.
2) L-Ornithine => Putrescine. Reaction R00670. No gene is listed for this step.

## Further reactions
- N4-Acetylaminobutanal => 4-Acetamidobutanoate. N4-Acetylaminobutanal + NAD+ + H2O <=> 4-Acetamidobutanoate + NADH + H+ (R05050, EC 1.2.1.3). Catalysed by aldehyde dehydrogenase (NAD+): F6J84_03125, F6J84_13440.
- 4-Guanidinobutanamide => 4-Guanidinobutanoate. 4-Guanidinobutanamide + H2O <=> 4-Guanidinobutanoate + Ammonia (R03180, EC 3.5.1.4). Catalysed by amidase: F6J84_00395, F6J84_10710.
- Putrescine => 4-Aminobutyraldehyde. Putrescine + Oxygen + H2O <=> 4-Aminobutyraldehyde + Ammonia + Hydrogen peroxide (R01151, EC 1.4.3.10). Catalysed by putrescine oxidase: F6J84_03290.
- 4-Aminobutyraldehyde => 4-Aminobutanoate. 4-Aminobutyraldehyde + NADP+ + H2O <=> 4-Aminobutanoate + NADPH + H+ (R01986, EC 1.2.1.3). Catalysed by aldehyde dehydrogenase (NAD+): F6J84_03125, F6J84_13440.
- 4-Aminobutyraldehyde => 4-Aminobutanoate. 4-Aminobutyraldehyde + NAD+ + H2O <=> 4-Aminobutanoate + NADH + H+ (R02549, EC 1.2.1.3). Catalysed by aldehyde dehydrogenase (NAD+): F6J84_03125, F6J84_13440.
- Putrescine => N-Acetylputrescine. Acetyl-CoA + Putrescine <=> CoA + N-Acetylputrescine (R01154, EC 2.3.1.57). Catalysed by diamine N-acetyltransferase: F6J84_11870.
- Creatinine <=> Creatine. Creatinine + H2O <=> Creatine (R01884, EC 3.5.2.10). Catalysed by creatinine amidohydrolase: F6J84_01380.
- L-Glutamate 5-semialdehyde => L-Glutamate. L-Glutamate 5-semialdehyde + NAD+ + H2O <=> L-Glutamate + NADH + H+ (R00245, EC 1.2.1.88). Catalysed by RHH-type transcriptional regulator, proline utilization regulon repressor / proline dehydrogenase / delta 1-pyrroline-5-carboxylate dehydrogenase: F6J84_13485.
- (S)-1-Pyrroline-5-carboxylate => L-Glutamate. (S)-1-Pyrroline-5-carboxylate + NAD+ + 2 H2O <=> L-Glutamate + NADH + H+ (R00707, EC 1.2.1.88). Catalysed by RHH-type transcriptional regulator, proline utilization regulon repressor / proline dehydrogenase / delta 1-pyrroline-5-carboxylate dehydrogenase: F6J84_13485.
- L-1-Pyrroline-3-hydroxy-5-carboxylate => Hydroxyproline. Hydroxyproline + NAD+ <=> L-1-Pyrroline-3-hydroxy-5-carboxylate + NADH + H+ (R03291, EC 1.5.1.2). Catalysed by pyrroline-5-carboxylate reductase: F6J84_02730.
- L-1-Pyrroline-3-hydroxy-5-carboxylate => Hydroxyproline. Hydroxyproline + NADP+ <=> L-1-Pyrroline-3-hydroxy-5-carboxylate + NADPH + H+ (R03293, EC 1.5.1.2). Catalysed by pyrroline-5-carboxylate reductase: F6J84_02730.
- L-4-Hydroxyglutamate semialdehyde => L-erythro-4-Hydroxyglutamate. L-erythro-4-Hydroxyglutamate + NADH + H+ <=> L-4-Hydroxyglutamate semialdehyde + NAD+ + H2O (R05051, EC 1.2.1.88). Catalysed by RHH-type transcriptional regulator, proline utilization regulon repressor / proline dehydrogenase / delta 1-pyrroline-5-carboxylate dehydrogenase: F6J84_13485.
- L-erythro-4-Hydroxyglutamate => (4R)-4-Hydroxy-2-oxoglutarate. L-erythro-4-Hydroxyglutamate + 2-Oxoglutarate <=> (4R)-4-Hydroxy-2-oxoglutarate + L-Glutamate (R05052, EC 2.6.1.1). Catalysed by aspartate aminotransferase: F6J84_03240.
- L-1-Pyrroline-3-hydroxy-5-carboxylate => L-erythro-4-Hydroxyglutamate. L-1-Pyrroline-3-hydroxy-5-carboxylate + NAD+ + 2 H2O <=> L-erythro-4-Hydroxyglutamate + NADH + H+ (R04444, EC 1.2.1.88). Catalysed by RHH-type transcriptional regulator, proline utilization regulon repressor / proline dehydrogenase / delta 1-pyrroline-5-carboxylate dehydrogenase: F6J84_13485.
- L-1-Pyrroline-3-hydroxy-5-carboxylate => L-erythro-4-Hydroxyglutamate. L-1-Pyrroline-3-hydroxy-5-carboxylate + NADP+ + 2 H2O <=> L-erythro-4-Hydroxyglutamate + NADPH + H+ (R04445, EC 1.2.1.88). Catalysed by RHH-type transcriptional regulator, proline utilization regulon repressor / proline dehydrogenase / delta 1-pyrroline-5-carboxylate dehydrogenase: F6J84_13485.
- Peptide => L-Proline. Peptide + H2O <=> L-Proline + Peptide (R00135, EC 3.4.11.5). Catalysed by proline iminopeptidase: F6J84_00260, pip (F6J84_00950).

## Modules complete in this genome
- Proline biosynthesis, glutamate => proline (M00015)
- Proline degradation, proline => glutamate (M00970)
